N(7)-methylguanine-tRNA biosynthesis in Bdellovibrio bacteriovorus

Class: tRNA modification. Proteins placed by automatic annotation (unreviewed entries).

Member: tRNA (guanine(46)-N(7))-methyltransferase (EC 2.1.1.33). Genes: trmB (AZI86_08420, A0A150WTJ9)
  guanosine(46) in tRNA + S-adenosyl-L-methionine = N(7)-methylguanosine(46) in tRNA + S-adenosyl-L-homocysteine [RHEA:42708]
